Chromatin organisation > nucleosome remodeling > SWI/SNF chromatin remodeling complexes > BAF-type modules > component BCL7B
Solanum lycopersicum, MapMan bin assignment (PLAZA 5.0)

Identifier: 12.4.1.2.3
Parent bin: Chromatin organisation > nucleosome remodeling > SWI/SNF chromatin remodeling complexes > BAF-type modules

Genes assigned to this bin (3):
- LOC101252348 (uncharacterized LOC101252348)
- LOC101246405 (uncharacterized LOC101246405)
- LOC101262609 (uncharacterized LOC101262609)
